Organism: Galdieria sulphuraria. Proteins placed by automatic annotation (unreviewed entries).

Sub-pathway: lipid IV(A) from (3R)-3-hydroxytetradecanoyl-[acyl-carrier-protein] and UDP-N-acetyl-alpha-D-glucosamine
Step 2 of 6: UDP-3-O-acyl-N-acetylglucosamine deacetylase (EC 3.5.1.108). Genes: Gasu_03310 (M2Y9K8)
  a UDP-3-O-[(3R)-3-hydroxyacyl]-N-acetyl-alpha-D-glucosamine + H2O = a UDP-3-O-[(3R)-3-hydroxyacyl]-alpha-D-glucosamine + acetate [RHEA:67816]

Not placed at a step:
Other members. Genes: Gasu_45040 (M2XWK7)

Pathway: lipid IV(A) biosynthesis (glycolipid biosynthesis) in Galdieria sulphuraria.
